Hypericibacter-adhaerens (paromita98/RECONSTRUCTION-OF-GENOME-SCALE-METABOLIC-MODEL): L-glutamate degradation V (via hydroxyglutarate)
Organism: Hypericibacter adhaerens
31 reactions and 23 genes.

reaction | equation | compartment | EC | gene rule | PMID
L-Glutamate:NAD+ oxidoreductase (deaminating) | H2O + NAD + L-Glutamate ⇌ H+ + NH3 + NADH + 2-Oxoglutarate | cytosol | 1.4.1.2 | NZ_CP042582_1_5703044_5707666 | -
(S)-3-Hydroxybutanoyl-CoA:NAD+ oxidoreductase | NAD + (S)-3-Hydroxybutyryl-CoA ⇌ H+ + NADH + Acetoacetyl-CoA | cytosol | 1.1.1.35 | NZ_CP042582_1_2038860_2039690 or NZ_CP042582_1_4930486_4931340 | -
Acetyl-CoA:acetyl-CoA C-acetyltransferase | 2 Acetyl-CoA ⇌ CoA + Acetoacetyl-CoA | cytosol | 2.3.1.9 | NZ_CP042582_1_2041346_2042512 or NZ_CP042582_1_4502421_4503593 or NZ_CP042582_1_4973079_4971922 or NZ_CP042582_1_5308661_5309782 or NZ_CP042582_1_709560_708397 | -
Acetoacetyl-CoA:acetate CoA-transferase | Acetate + Acetoacetyl-CoA ⇌ Acetyl-CoA + Acetoacetate | cytosol | 2.8.3.8 | - | -
butanoyl-CoA:acetyl-CoA C-butanoyltransferase | Acetyl-CoA + Butyryl-CoA ⇌ CoA + 3-Oxohexanoyl-CoA | cytosol | 2.3.1.9, 2.3.1.16 | NZ_CP042582_1_4502391_4503671 or NZ_CP042582_1_4973085_4971922 | -
(S)-Hydroxyhexanoyl-CoA:NAD+ oxidoreductase | NAD + (S)-Hydroxyhexanoyl-CoA ⇌ H+ + NADH + 3-Oxohexanoyl-CoA | cytosol | 1.1.1.35 | NZ_CP042582_1_2038860_2039690 or NZ_CP042582_1_4930486_4931340 | -
Butanoyl-CoA:acetate CoA-transferase | Acetate + Butyryl-CoA ⇌ Acetyl-CoA + Butyrate | cytosol | 2.8.3.8 | - | -
3-hydroxy-5-oxohexanoyl-CoA:acetate CoA-transferase | H+ + Acetyl-CoA + 3-Hydroxy-5-oxohexanoate ⇌ Acetate + 3-Hydroxy-5-oxohexanoyl-CoA | cytosol | 2.8.3.8 | - | -
Acyl-CoA:acetate CoA-transferase | Acetate + Acyl-CoA → H+ + Acetyl-CoA + Alkanate | cytosol | 2.8.3.8 | - | -
Acetyl-CoA:hexanoate-CoA transferase | Acetyl-CoA + Hexanoate ⇌ Acetate + Hexanoyl-CoA | cytosol | 2.8.3.8 | - | -
(S)-3-Hydroxybutanoyl-CoA hydro-lyase | (S)-3-Hydroxybutyryl-CoA ⇌ H2O + Crotonyl-CoA | cytosol | 4.2.1.55 | NZ_CP042582_1_3232088_3231441 or NZ_CP042582_1_5069390_5068545 | -
(3R)-3-Hydroxybutanoyl-CoA hydro-lyase | (R)-3-Hydroxybutanoyl-CoA ⇌ H2O + Crotonyl-CoA | cytosol | 4.2.1.55 | NZ_CP042582_1_3232088_3231441 or NZ_CP042582_1_5069390_5068545 | -
rxn03874 | H2O + H+ + Crotonyl-CoA ⇌ 3-Hydroxybutanoyl-CoA | cytosol | 4.2.1.55 | NZ_CP042582_1_3232088_3231441 or NZ_CP042582_1_5069390_5068545 | -
Butyryl-CoA dehydrogenase (Etf complex) | 2 NADH + Crotonyl-CoA + 2 Oxidizedferredoxin → 2 NAD + Butyryl-CoA + 2 Reducedferredoxin | cytosol | 1.3.1.109 | NZ_CP042582_1_129529_130617 or NZ_CP042582_1_2119957_2121102 or NZ_CP042582_1_2266398_2267495 or NZ_CP042582_1_2273796_2274941 or NZ_CP042582_1_2707195_2706050 or NZ_CP042582_1_290827_291939 or NZ_CP042582_1_3042904_3044058 or NZ_CP042582_1_3381616_3380483 or NZ_CP042582_1_3826903_3828033 or NZ_CP042582_1_5764172_5763045 | -
(S)-3-Hydroxyhexadecanoyl-CoA:NAD+ oxidoreductase | NAD + (S)-3-Hydroxyhexadecanoyl-CoA ⇌ H+ + NADH + 3-Oxopalmitoyl-CoA | cytosol | 1.1.1.35 | NZ_CP042582_1_2038860_2039690 or NZ_CP042582_1_4930486_4931340 | -
(S)-3-Hydroxydodecanoyl-CoA:NAD+ oxidoreductase | NAD + (S)-3-Hydroxydodecanoyl-CoA ⇌ H+ + NADH + 3-Oxododecanoyl-CoA | cytosol | 1.1.1.35 | NZ_CP042582_1_2038860_2039690 or NZ_CP042582_1_4930486_4931340 | -
(S)-Hydroxydecanoyl-CoA:NAD+ oxidoreductase | NAD + (S)-Hydroxydecanoyl-CoA ⇌ H+ + NADH + 3-Oxodecanoyl-CoA | cytosol | 1.1.1.35 | NZ_CP042582_1_2038860_2039690 or NZ_CP042582_1_4930486_4931340 | -
(S)-Hydroxyoctanoyl-CoA:NAD+ oxidoreductase | NAD + (S)-Hydroxyoctanoyl-CoA ⇌ H+ + NADH + 3-Oxooctanoyl-CoA | cytosol | 1.1.1.35 | NZ_CP042582_1_2038860_2039690 or NZ_CP042582_1_4930486_4931340 | -
3alpha,7alpha,24-trihydroxy-5beta-cholestanoyl-CoA:NAD+ oxidoreductase | NAD + 3alpha,7alpha,24-Trihydroxy-5beta-cholestanoyl-CoA ⇌ H+ + NADH + 3alpha,7alpha-Dihydroxy-5beta-24-oxocholestanoyl-CoA | cytosol | 1.1.1.35 | NZ_CP042582_1_2038860_2039690 or NZ_CP042582_1_4930486_4931340 | -
3alpha,7alpha,12alpha,24-tetrahydroxy-5beta-cholestanoyl-CoA:NAD+ oxidoreductase | NAD + 3alpha,7alpha,12alpha,24-Tetrahydroxy-5beta-cholestanoyl-CoA ⇌ H+ + NADH + 3alpha,7alpha,12alpha-Trihydroxy-5beta-24-oxocholestanoyl-CoA | cytosol | 1.1.1.35 | NZ_CP042582_1_2038860_2039690 or NZ_CP042582_1_4930486_4931340 | -
3alpha,7alpha,12alpha,24-tetrahydroxy-5beta-cholestanoyl-CoA:NAD+ oxidoreductase | NAD + (24R,25R)-3alpha,7alpha,12alpha,24-Tetrahydroxy-5beta-cholestan-26- oyl-CoA ⇌ H+ + NADH + 3alpha,7alpha,12alpha-Trihydroxy-5beta-24-oxocholestanoyl-CoA | cytosol | 1.1.1.35 | NZ_CP042582_1_2038860_2039690 or NZ_CP042582_1_4930486_4931340 | -
(3S)-3-Hydroxyacyl-CoA:NAD+ oxidoreductase | NAD + (Hydroxymethylphenyl)succinyl-CoA ⇌ H+ + NADH + Benzoylsuccinyl-CoA | cytosol | 1.1.1.35 | NZ_CP042582_1_2038860_2039690 or NZ_CP042582_1_4930486_4931340 | -
(S)-3-hydroxyacyl-CoA:NAD+ oxidoreductase | H+ + NADH + 3-Oxoadipyl-CoA → NAD + (3S)-3-Hydroxyadipyl-CoA | cytosol | 1.1.1.35 | NZ_CP042582_1_2038860_2039690 or NZ_CP042582_1_4930486_4931340 | -
(3S)-3-Hydroxyacyl-CoA:NAD+ oxidoreductase | NAD + (S)-3-Hydroxyacyl-CoA ⇌ H+ + NADH + 3-Oxoacyl-CoA | cytosol | 1.1.1.35 | NZ_CP042582_1_2038860_2039690 or NZ_CP042582_1_4930486_4931340 | -
(S)-3-Hydroxytetradecanoyl-CoA:NAD+ oxidoreductase | H+ + NADH + 3-Oxotetradecanoyl-CoA → NAD + (S)-3-Hydroxytetradecanoyl-CoA | cytosol | 1.1.1.35 | NZ_CP042582_1_2038860_2039690 or NZ_CP042582_1_4930486_4931340 | -
rxn07680 | NAD + 3-Hydroxy-OPC8-CoA ⇌ H+ + NADH + 3-Oxo-OPC8-CoA | cytosol | 1.1.1.35 | NZ_CP042582_1_2038860_2039690 or NZ_CP042582_1_4930486_4931340 | -
rxn07684 | NAD + 3-Hydroxy-OPC6-CoA ⇌ H+ + NADH + 3-Oxo-OPC6-CoA | cytosol | 1.1.1.35 | NZ_CP042582_1_2038860_2039690 or NZ_CP042582_1_4930486_4931340 | -
rxn07688 | NAD + 3-Hydroxy-OPC4-CoA ⇌ H+ + NADH + 3-Oxo-OPC4-CoA | cytosol | 1.1.1.35 | NZ_CP042582_1_2038860_2039690 or NZ_CP042582_1_4930486_4931340 | -
3-hydroxy-5-methylhex-4-enoyl-CoA:NAD+ oxidoreductase | NAD + 3-Hydroxy-5-methylhex-4-enoyl-CoA ⇌ H+ + NADH + 5-Methyl-3-oxo-4-hexenoyl-CoA | cytosol | 1.1.1.35 | NZ_CP042582_1_2038860_2039690 or NZ_CP042582_1_4930486_4931340 | -
3-hydroxyacyl-CoA dehydrogenase (3-oxooctadecanoyl-CoA) | NAD + (S)-3-Hydroxyoctadecanoyl-CoA → H+ + NADH + 3-Oxostearoyl-CoA | cytosol | 1.1.1.35 | NZ_CP042582_1_2038860_2039690 or NZ_CP042582_1_4930486_4931340 | -
3-Hydroxy-2-methylpropanoate:NAD+ oxidoreductase | NAD + (2R)-3-hydroxy-2-methylpropanoate ⇌ H+ + NADH + (2S)-2-methyl-3-oxopropanoate | cytosol | 1.1.1.35 | NZ_CP042582_1_2038860_2039690 or NZ_CP042582_1_3379405_3378527 or NZ_CP042582_1_4930486_4931340 | -